# Chromatin organisation > DNA methylation > cytosine methylation reader activities > methylation reader (MBD10-11)

Organism: Digitaria exilis
Source: MapMan bin assignment (PLAZA 5.0)

Genes assigned to this bin (4):
- Dexi3A01G0035800
- Dexi3B01G0037680
- Dexi9A01G0015090
- Dexi9B01G0013420

Identifier: 12.5.4.3
Parent bin: Chromatin organisation > DNA methylation > cytosine methylation reader activities
